# RNA biosynthesis > RNA polymerase III-dependent transcription > TFIIIc transcription factor complex > component TFC1/Tau95

Organism: Spirodela polyrhiza
Source: MapMan bin assignment (PLAZA 5.0)

Genes assigned to this bin (1):
- Spipo12G0057700

Identifier: 15.4.4.1
Parent bin: RNA biosynthesis > RNA polymerase III-dependent transcription > TFIIIc transcription factor complex
